External stimuli response > pathogen > effector-triggered immunity (ETI) network > RIN4-RPM1 immune signalling > RIN4-regulatory factor (GCN4)
Schrenkiella parvula, MapMan bin assignment (PLAZA 5.0)

Identifier: 26.9.2.2.4
Parent bin: External stimuli response > pathogen > effector-triggered immunity (ETI) network > RIN4-RPM1 immune signalling

Genes assigned to this bin (1):
- Sp5g07890
